Organism: Cucumis sativus
Source: MapMan bin assignment (MapMan store resource 536)

Genes assigned to this bin (2):
- csav3_1g001680
- csav3_6g010020

MapMan bin: Enzyme classification > EC_3 hydrolases > EC_3.5 hydrolase acting on carbon-nitrogen bond, other than peptide bond
Identifier: 50.3.5
Parent bin: Enzyme classification > EC_3 hydrolases
